A KEGG organism pathway
Organism: Brachybacterium vulturis (Prokaryotes > Bacteria > Actinomycetota > Brachybacterium)
Genes are placed on KEGG's reference pathway by orthology. The organism may not use every step.
Only part of this genome's gene assignments is listed here.

[Reaction sequence 1 (genes listed for only part of it)]
1. Acetyl-CoA <=> Malonyl-CoA. ATP + Acetyl-CoA + HCO3- <=> ADP + Orthophosphate + Malonyl-CoA (R00742, EC 6.4.1.2). Catalysed by acetyl-CoA/propionyl-CoA/long-chain acyl-CoA carboxylase, biotin carboxylase, biotin carboxyl carrier protein: CFK38_08365.
2. Malonyl-CoA => Malonyl-[acyl-carrier protein]. Malonyl-CoA + Acyl-carrier protein <=> CoA + Malonyl-[acyl-carrier protein] (R01626, EC 2.3.1.39). Catalysed by [acyl-carrier-protein] S-malonyltransferase: CFK38_10490.
3. From the substrate of step 1: Acetyl-CoA => Acetyl-[acyl-carrier protein]. Reaction R01624.
4. Acetyl-[acyl-carrier protein] + Malonyl-[acyl-carrier protein] => Acetoacetyl-[acp]. Acetyl-[acyl-carrier protein] + Malonyl-[acyl-carrier protein] <=> Acetoacetyl-[acp] + CO2 + Acyl-carrier protein (R04355, EC 2.3.1.179). Catalysed by 3-oxoacyl-[acyl-carrier-protein] synthase II: CFK38_10475.
  Alternative to steps 3-4: Acetyl-CoA + Malonyl-[acyl-carrier protein] => Acetoacetyl-[acp]. Acetyl-CoA + Malonyl-[acyl-carrier protein] <=> Acetoacetyl-[acp] + CoA + CO2 (R10707, EC 2.3.1.180). Catalysed by 3-oxoacyl-[acyl-carrier-protein] synthase III: CFK38_10485.

[Further reactions]
  Acetoacetyl-[acp] <=> (3R)-3-Hydroxybutanoyl-[acyl-carrier protein]. (3R)-3-Hydroxybutanoyl-[acyl-carrier protein] + NADP+ <=> Acetoacetyl-[acp] + NADPH + H+ (R04533, EC 1.1.1.100). Catalysed by 3-oxoacyl-[acyl-carrier protein] reductase: CFK38_01765, CFK38_03375, CFK38_07045, CFK38_08910, CFK38_10995, CFK38_16635.
  Butyryl-[acp] + Malonyl-[acyl-carrier protein] => 3-Oxohexanoyl-[acp]. Butyryl-[acp] + Malonyl-[acyl-carrier protein] <=> 3-Oxohexanoyl-[acp] + CO2 + Acyl-carrier protein (R04952, EC 2.3.1.179). Catalysed by 3-oxoacyl-[acyl-carrier-protein] synthase II: CFK38_10475.
  3-Oxohexanoyl-[acp] <=> (3R)-3-Hydroxyhexanoyl-[acyl-carrier protein]. (3R)-3-Hydroxyhexanoyl-[acyl-carrier protein] + NADP+ <=> 3-Oxohexanoyl-[acp] + NADPH + H+ (R04953, EC 1.1.1.100). Catalysed by 3-oxoacyl-[acyl-carrier protein] reductase: CFK38_01765, CFK38_03375, CFK38_07045, CFK38_08910, CFK38_10995, CFK38_16635.
  Hexanoyl-[acp] + Malonyl-[acyl-carrier protein] => 3-Oxooctanoyl-[acp]. Hexanoyl-[acp] + Malonyl-[acyl-carrier protein] <=> 3-Oxooctanoyl-[acp] + CO2 + Acyl-carrier protein (R04957, EC 2.3.1.179). Catalysed by 3-oxoacyl-[acyl-carrier-protein] synthase II: CFK38_10475.
  3-Oxooctanoyl-[acp] <=> (3R)-3-Hydroxyoctanoyl-[acyl-carrier protein]. (3R)-3-Hydroxyoctanoyl-[acyl-carrier protein] + NADP+ <=> 3-Oxooctanoyl-[acp] + NADPH + H+ (R04536, EC 1.1.1.100). Catalysed by 3-oxoacyl-[acyl-carrier protein] reductase: CFK38_01765, CFK38_03375, CFK38_07045, CFK38_08910, CFK38_10995, CFK38_16635.
  Octanoyl-[acp] + Malonyl-[acyl-carrier protein] => 3-Oxodecanoyl-[acp]. Octanoyl-[acp] + Malonyl-[acyl-carrier protein] <=> 3-Oxodecanoyl-[acp] + CO2 + Acyl-carrier protein (R04960, EC 2.3.1.179). Catalysed by 3-oxoacyl-[acyl-carrier-protein] synthase II: CFK38_10475.
  3-Oxodecanoyl-[acp] <=> (3R)-3-Hydroxydecanoyl-[acyl-carrier protein]. (3R)-3-Hydroxydecanoyl-[acyl-carrier protein] + NADP+ <=> 3-Oxodecanoyl-[acp] + NADPH (R04534, EC 1.1.1.100). Catalysed by 3-oxoacyl-[acyl-carrier protein] reductase: CFK38_01765, CFK38_03375, CFK38_07045, CFK38_08910, CFK38_10995, CFK38_16635.
  Decanoyl-[acp] + Malonyl-[acyl-carrier protein] => 3-Oxododecanoyl-[acp]. Decanoyl-[acp] + Malonyl-[acyl-carrier protein] <=> 3-Oxododecanoyl-[acp] + CO2 + Acyl-carrier protein (R04963, EC 2.3.1.179). Catalysed by 3-oxoacyl-[acyl-carrier-protein] synthase II: CFK38_10475.
  3-Oxododecanoyl-[acp] <=> (3R)-3-Hydroxydodecanoyl-[acyl-carrier protein]. (3R)-3-Hydroxydodecanoyl-[acyl-carrier protein] + NADP+ <=> 3-Oxododecanoyl-[acp] + NADPH + H+ (R04964, EC 1.1.1.100). Catalysed by 3-oxoacyl-[acyl-carrier protein] reductase: CFK38_01765, CFK38_03375, CFK38_07045, CFK38_08910, CFK38_10995, CFK38_16635.
  Dodecanoyl-[acyl-carrier protein] + Malonyl-[acyl-carrier protein] => 3-Oxotetradecanoyl-[acp]. Dodecanoyl-[acyl-carrier protein] + Malonyl-[acyl-carrier protein] <=> 3-Oxotetradecanoyl-[acp] + CO2 + Acyl-carrier protein (R04726, EC 2.3.1.179). Catalysed by 3-oxoacyl-[acyl-carrier-protein] synthase II: CFK38_10475.
  3-Oxotetradecanoyl-[acp] <=> (3R)-3-Hydroxytetradecanoyl-[acyl-carrier protein]. (3R)-3-Hydroxytetradecanoyl-[acyl-carrier protein] + NADP+ <=> 3-Oxotetradecanoyl-[acp] + NADPH + H+ (R04566, EC 1.1.1.100). Catalysed by 3-oxoacyl-[acyl-carrier protein] reductase: CFK38_01765, CFK38_03375, CFK38_07045, CFK38_08910, CFK38_10995, CFK38_16635.
  Tetradecanoyl-[acp] + Malonyl-[acyl-carrier protein] => 3-Oxohexadecanoyl-[acp]. Tetradecanoyl-[acp] + Malonyl-[acyl-carrier protein] <=> 3-Oxohexadecanoyl-[acp] + CO2 + Acyl-carrier protein (R04968, EC 2.3.1.179). Catalysed by 3-oxoacyl-[acyl-carrier-protein] synthase II: CFK38_10475.
  3-Oxohexadecanoyl-[acp] <=> (3R)-3-Hydroxypalmitoyl-[acyl-carrier protein]. (3R)-3-Hydroxypalmitoyl-[acyl-carrier protein] + NADP+ <=> 3-Oxohexadecanoyl-[acp] + NADPH + H+ (R04543, EC 1.1.1.100). Catalysed by 3-oxoacyl-[acyl-carrier protein] reductase: CFK38_01765, CFK38_03375, CFK38_07045, CFK38_08910, CFK38_10995, CFK38_16635.
  Hexadecanoic acid => Palmitoyl-CoA. ATP + Hexadecanoic acid + CoA <=> AMP + Palmitoyl-CoA + Diphosphate (R01280, EC 6.2.1.3). Catalysed by long-chain-fatty-acid---CoA ligase: CFK38_12455, CFK38_15600.
  Acyl-[acyl-carrier protein] + Malonyl-[acyl-carrier protein] => 3-Oxoacyl-[acyl-carrier protein]. Acyl-[acyl-carrier protein] + Malonyl-[acyl-carrier protein] <=> 3-Oxoacyl-[acyl-carrier protein] + CO2 + Acyl-carrier protein (R02768, EC 2.3.1.179). Catalysed by 3-oxoacyl-[acyl-carrier-protein] synthase II: CFK38_10475.
  3-Oxoacyl-[acyl-carrier protein] <=> (3R)-3-Hydroxyacyl-[acyl-carrier protein]. (3R)-3-Hydroxyacyl-[acyl-carrier protein] + NADP+ <=> 3-Oxoacyl-[acyl-carrier protein] + NADPH + H+ (R02767, EC 1.1.1.100). Catalysed by 3-oxoacyl-[acyl-carrier protein] reductase: CFK38_01765, CFK38_03375, CFK38_07045, CFK38_08910, CFK38_10995, CFK38_16635.
  Hexadecanoyl-[acp] + Malonyl-[acyl-carrier protein] => 3-Oxostearoyl-[acp]. Hexadecanoyl-[acp] + Malonyl-[acyl-carrier protein] <=> 3-Oxostearoyl-[acp] + Acyl-carrier protein + CO2 (R07762, EC 2.3.1.179). Catalysed by 3-oxoacyl-[acyl-carrier-protein] synthase II: CFK38_10475.
  3-Oxostearoyl-[acp] <=> (3R)-3-Hydroxyoctadecanoyl-[acyl-carrier protein]. 3-Oxostearoyl-[acp] + NADPH + H+ <=> (3R)-3-Hydroxyoctadecanoyl-[acyl-carrier protein] + NADP+ (R07763, EC 1.1.1.100). Catalysed by 3-oxoacyl-[acyl-carrier protein] reductase: CFK38_01765, CFK38_03375, CFK38_07045, CFK38_08910, CFK38_10995, CFK38_16635.
  Long-chain fatty acid => Long-chain acyl-CoA. ATP + Long-chain fatty acid + CoA <=> AMP + Diphosphate + Long-chain acyl-CoA (R00390, EC 6.2.1.3). Catalysed by long-chain-fatty-acid---CoA ligase: CFK38_12455, CFK38_15600.

The pathway described above: Fatty acid biosynthesis - Brachybacterium vulturis
KEGG pathway brz00061
Class: Metabolism > Lipid metabolism

[Modules complete in this genome]
  beta-Oxidation, acyl-CoA synthesis (M00086)
